Organism: Roseiarcus fermentans. Proteins placed by automatic annotation (unreviewed entries).

Sub-pathway: glycine from L-serine
Step 1 of 1: glycine hydroxymethyltransferase (EC 2.1.2.1). Genes: glyA (DFR50_12191, A0A366F7Q6)
  (6R)-5,10-methylene-5,6,7,8-tetrahydrofolate + glycine + H2O = (6S)-5,6,7,8-tetrahydrofolate + L-serine [RHEA:15481]

Pathway: glycine biosynthesis (amino-acid biosynthesis) in Roseiarcus fermentans.
